MapMan bin: Protein translocation > nucleus > nucleocytoplasmic transport > nuclear pore complex (NPC) > nuclear basket > nucleoporin (NUP50)
Species: Lotus japonicus
Database: MapMan bin assignment (PLAZA 5.0)
Identifier: 23.5.1.1.5.1
Parent bin: Protein translocation > nucleus > nucleocytoplasmic transport > nuclear pore complex (NPC) > nuclear basket

Genes assigned to this bin (1):
- Lj3g0018129
